Organism: Ricinus communis
Source: PlantRegMap
Method: promoter motif matches that lie in conserved elements or pass the FunTFBS conservation filter

Targets with a functional binding site (FunTFBS) (10):
30190.t000244, 29842.t000210, 29333.t000028, 29889.t000130, 29200.t000009, 29844.t000088, 30147.t000234, 29727.t000022, 30068.t000020, 30131.t000326

Targets with a motif in a conserved element (27):
28329.t000002, 28421.t000003, 28966.t000022, 29358.t000001, 29585.t000039, 29680.t000026, 29736.t000109, 29753.t000013, 29794.t000118, 29842.t000085, 29844.t000085, 29844.t000157, 29846.t000008, 29851.t000083, 29854.t000035, 29876.t000004, 29908.t000087, 29986.t000027, 30024.t000017, 30032.t000021, 30059.t000011, 30066.t000035, 30071.t000019, 30170.t000147, 30174.t000254,
30190.t000512, 30221.t000028

Regulon: 30170.t000244 targets
